Arhgdib
Organism: Mus musculus (translated from human by orthology)
Evidence: text mining, prediction, high-throughput screens or automatic expansion of pathway diagrams; not curated as such by hand
Identifier: Q61599
Protein name: Rho GDP-dissociation inhibitor 2

Text-mined or predicted regulation:
- Transcription factors without a cited paper, each regulates transcription of Arhgdib: Foxa1, Stat1 [PAZAR, DoRothEA confidence D]; Gata2 [ENCODE-proximal, PAZAR, DoRothEA confidence D]; Spi1, Tal1 [ARACNe-GTEx, PAZAR, DoRothEA confidence D]
- Phosphorylation at Tyr129 by Src [REACH, Sparser; PMID 24055812, 32903764]